A KEGG organism pathway
Organism: Metapseudomonas resinovorans (Prokaryotes > Bacteria > other Gammaproteobacteria > Metapseudomonas)
The steps and any description are KEGG's general ones. This genome's genes are matched to them by orthology.

## Reaction sequence 1
1) Oxaloacetate + Propanoyl-CoA <=> 2-Methylcitrate. 2-Methylcitrate + CoA <=> Propanoyl-CoA + Oxaloacetate + H2O (R00931, EC 2.3.3.5). Catalysed by 2-methylcitrate synthase: prpC (PCA10_37220).
2) 2-Methylcitrate => 2-Methyl-trans-aconitate. 2-Methylcitrate <=> 2-Methyl-trans-aconitate + H2O (R11263, EC 4.2.1.117). Catalysed by 2-methylcitrate dehydratase (2-methyl-trans-aconitate forming): PCA10_37210.
3) 2-Methyl-trans-aconitate <=> (Z)-But-2-ene-1,2,3-tricarboxylate (R11264, EC 5.3.3.-). Catalysed by 2-methylaconitate isomerase: prpF (PCA10_37200).
  Alternative to steps 2-3: 2-Methylcitrate => (Z)-But-2-ene-1,2,3-tricarboxylate. 2-Methylcitrate <=> (Z)-But-2-ene-1,2,3-tricarboxylate + H2O (R04424, EC 4.2.1.79). Catalysed by 2-methylcitrate dehydratase: prpD (PCA10_23940).
4) (Z)-But-2-ene-1,2,3-tricarboxylate <=> (2S,3R)-3-Hydroxybutane-1,2,3-tricarboxylate. (2S,3R)-3-Hydroxybutane-1,2,3-tricarboxylate <=> (Z)-But-2-ene-1,2,3-tricarboxylate + H2O (R04425, EC 4.2.1.99). Catalysed by aconitate hydratase 2 / 2-methylisocitrate dehydratase: acnB (PCA10_27520), acnB (PCA10_36960); aconitate hydratase A / 2-methylisocitrate dehydratase: acnA (PCA10_38140).
5) (2S,3R)-3-Hydroxybutane-1,2,3-tricarboxylate <=> Succinate. (2S,3R)-3-Hydroxybutane-1,2,3-tricarboxylate <=> Pyruvate + Succinate (R00409, EC 4.1.3.30). Catalysed by isocitrate/methylisocitrate lyase: aceA (PCA10_25000); methylisocitrate lyase: prpB (PCA10_37230).
6) Succinate => Fumarate. Quinone + Succinate <=> Hydroquinone + Fumarate (R02164, EC 1.3.5.1). Catalysed by succinate dehydrogenase flavoprotein subunit: sdhA (PCA10_21660); succinate dehydrogenase iron-sulfur subunit: sdhB (PCA10_21670); succinate dehydrogenase cytochrome b subunit: sdhC (PCA10_21640); succinate dehydrogenase membrane anchor subunit: sdhD (PCA10_21650).
7) Fumarate => (S)-Malate. (S)-Malate <=> Fumarate + H2O (R01082, EC 4.2.1.2). Catalysed by fumarate hydratase, class I: fumA (PCA10_46490); fumarate hydratase, class II: fumC (PCA10_10210), fumC (PCA10_13230).
8) (S)-Malate => Oxaloacetate. (S)-Malate + NAD+ <=> Oxaloacetate + NADH + H+ (R00342, EC 1.1.1.37). Catalysed by malate dehydrogenase: mdh (PCA10_23230). Alternatively: (S)-Malate + Quinone <=> Oxaloacetate + Hydroquinone (R00361, EC 1.1.5.4). Catalysed by malate dehydrogenase (quinone): mqo (PCA10_32070), mqo (PCA10_48060).

## Further reactions
  Propanoyl-CoA <=> Propenoyl-CoA. Electron-transferring flavoprotein + Propanoyl-CoA <=> Reduced electron-transferring flavoprotein + Propenoyl-CoA (R04432, EC 1.3.8.1). Catalysed by butyryl-CoA dehydrogenase: PCA10_32410.
  Propenoyl-CoA <=> 3-Hydroxypropionyl-CoA. 3-Hydroxypropionyl-CoA <=> Propenoyl-CoA + H2O (R03045, EC 4.2.1.17). Catalysed by enoyl-CoA hydratase: PCA10_32400, paaF (PCA10_32620); 3-hydroxyacyl-CoA dehydrogenase / enoyl-CoA hydratase / 3-hydroxybutyryl-CoA epimerase: fadB (PCA10_22600); 3-hydroxyacyl-CoA dehydrogenase / enoyl-CoA hydratase / 3-hydroxybutyryl-CoA epimerase / enoyl-CoA isomerase: fadB (PCA10_21100).
  3-Oxopropanoate => Acetyl-CoA. 3-Oxopropanoate + CoA + NAD+ <=> Acetyl-CoA + CO2 + NADH + H+ (R00705, EC 1.2.1.18, 1.2.1.27). Catalysed by malonate-semialdehyde dehydrogenase (acetylating) / methylmalonate-semialdehyde dehydrogenase: mmsA (PCA10_22980), mmsA (PCA10_42890), mmsA (PCA10_50240).
  3-Oxopropanoate => Acetyl-CoA. 3-Oxopropanoate + CoA + NADP+ <=> Acetyl-CoA + CO2 + NADPH + H+ (R00706, EC 1.2.1.18). Catalysed by malonate-semialdehyde dehydrogenase (acetylating) / methylmalonate-semialdehyde dehydrogenase: mmsA.
  Propanoyl-CoA <=> Propionyladenylate. Propionyladenylate + CoA <=> AMP + Propanoyl-CoA (R00926, EC 6.2.1.1). Catalysed by acetyl-CoA synthetase: PCA10_22990, PCA10_32440, acs (PCA10_42490), acs (PCA10_48950).
  Propionyladenylate <=> Propanoate. ATP + Propanoate <=> Diphosphate + Propionyladenylate (R01354, EC 6.2.1.1). Catalysed by acetyl-CoA synthetase: PCA10_22990, PCA10_32440, acs.
  Propanoyl phosphate <=> Propanoyl-CoA. Propanoyl-CoA + Orthophosphate <=> Propanoyl phosphate + CoA (R00921, EC 2.3.1.8). Catalysed by phosphate acetyltransferase: PCA10_47780.
  Thiamin diphosphate + 2-Oxobutanoate => 2-(alpha-Hydroxypropyl)thiamine diphosphate. 2-Oxobutanoate + Thiamin diphosphate <=> 2-(alpha-Hydroxypropyl)thiamine diphosphate + CO2 (R10996, EC 1.2.4.4). Catalysed by 2-oxoisovalerate dehydrogenase E1 component subunit alpha: bkdA1 (PCA10_47380); 2-oxoisovalerate dehydrogenase E1 component subunit beta: bkdA2 (PCA10_47370).
  2-(alpha-Hydroxypropyl)thiamine diphosphate + Enzyme N6-(lipoyl)lysine <=> Enzyme N6-(S-propyldihydrolipoyl)lysine + Thiamin diphosphate (R10997, EC 1.2.4.4). Catalysed by 2-oxoisovalerate dehydrogenase E1 component subunit alpha: bkdA1; 2-oxoisovalerate dehydrogenase E1 component subunit beta: bkdA2.
  Enzyme N6-(S-propyldihydrolipoyl)lysine => Enzyme N6-(dihydrolipoyl)lysine + Propanoyl-CoA. Propanoyl-CoA + Enzyme N6-(dihydrolipoyl)lysine <=> CoA + Enzyme N6-(S-propyldihydrolipoyl)lysine (R10998, EC 2.3.1.168). Catalysed by 2-oxoisovalerate dehydrogenase E2 component (dihydrolipoyl transacylase): bkdB (PCA10_47360).
  Enzyme N6-(dihydrolipoyl)lysine => Enzyme N6-(lipoyl)lysine. Enzyme N6-(dihydrolipoyl)lysine + NAD+ <=> Enzyme N6-(lipoyl)lysine + NADH + H+ (R07618, EC 1.8.1.4). Catalysed by dihydrolipoyl dehydrogenase: lpd (PCA10_21700), lpd (PCA10_24670).
  Propanoate <=> Propanoyl-CoA. Acetyl-CoA + Propanoate <=> Acetate + Propanoyl-CoA (R00928, EC 2.8.3.1). Catalysed by propionate CoA-transferase: PCA10_05060.
  Propanoate <=> Propanoyl phosphate. ATP + Propanoate <=> ADP + Propanoyl phosphate (R01353, EC 2.7.2.1). Catalysed by acetate kinase: ackA (PCA10_47770).
  Propenoyl-CoA => Propanoyl-CoA. Propanoyl-CoA + NADP+ <=> Propenoyl-CoA + NADPH + H+ (R00919, EC 1.3.1.-). Catalysed by acrylyl-CoA reductase (NADPH): PCA10_30860.
  3-Oxopropanoate <=> beta-Alanine. L-Alanine + 3-Oxopropanoate <=> Pyruvate + beta-Alanine (R00907, EC 2.6.1.18). Catalysed by beta-alanine--pyruvate transaminase: bauA (PCA10_50260), bauA (PCA10_55160).
  Acetyl-CoA => Malonyl-CoA. ATP + Acetyl-CoA + HCO3- <=> ADP + Orthophosphate + Malonyl-CoA (R00742, EC 6.4.1.2). Catalysed by acetyl-CoA carboxylase, biotin carboxylase subunit: accC (PCA10_50940); acetyl-CoA carboxylase carboxyl transferase subunit alpha: accA (PCA10_45180); acetyl-CoA carboxylase carboxyl transferase subunit beta: accD (PCA10_20150); acetyl-CoA carboxylase biotin carboxyl carrier protein: accB (PCA10_50930).
  (S)-Methylmalonate semialdehyde => Propanoyl-CoA. (S)-Methylmalonate semialdehyde + CoA + NAD+ <=> Propanoyl-CoA + CO2 + NADH + H+ (R00935, EC 1.2.1.27). Catalysed by malonate-semialdehyde dehydrogenase (acetylating) / methylmalonate-semialdehyde dehydrogenase: mmsA.
  Succinate <=> Succinyl-CoA. ATP + Succinate + CoA <=> ADP + Orthophosphate + Succinyl-CoA (R00405, EC 6.2.1.5). Catalysed by succinyl-CoA synthetase alpha subunit: sucD (PCA10_21720); succinyl-CoA synthetase beta subunit: sucC (PCA10_21710).
  Methylglyoxal => Hydroxyacetone. Methylglyoxal + NADPH + H+ <=> Hydroxyacetone + NADP+ (R02528, EC 1.1.1.-). Catalysed by NADP-dependent alcohol dehydrogenase: PCA10_45430.
  Hydroxyacetone => Propane-1,2-diol. Propane-1,2-diol + NAD+ <=> Hydroxyacetone + NADH + H+ (R10717, EC 1.1.1.6). Catalysed by glycerol dehydrogenase: PCA10_28340.
  (S)-Lactaldehyde <=> Methylglyoxal. (S)-Lactaldehyde + NAD+ <=> Methylglyoxal + NADH + H+ (R10715, EC 1.1.1.6). Catalysed by glycerol dehydrogenase: PCA10_28340.
  (S)-Lactate <=> Lactoyl-CoA. Lactoyl-CoA + Propanoate <=> (S)-Lactate + Propanoyl-CoA (R01449, EC 2.8.3.1). Catalysed by propionate CoA-transferase: PCA10_05060.

## Compounds on the reference map, across all species
Acetyl-CoA; Oxaloacetate; Succinate; Thiamin diphosphate; Malonyl-CoA; Succinyl-CoA; beta-Alanine; Propanoyl-CoA; 2-Oxobutanoate; Glycerone phosphate; Propanoate; (S)-Lactate; 3-Oxopropanoate; (S)-Lactaldehyde; Propanal; Acrylic acid; Methylglyoxal; Propane-1,2-diol; (S)-Methylmalonyl-CoA; Propynoate; Lactoyl-CoA; Propenoyl-CoA; 3-Hydroxypropanoate; (R)-Methylmalonyl-CoA; Methylmalonate; 2-Methylcitrate; beta-Alanyl-CoA; Propanoyl phosphate; (Z)-But-2-ene-1,2,3-tricarboxylate; (2S,3R)-3-Hydroxybutane-1,2,3-tricarboxylate; Hydroxyacetone; 3-Hydroxypropionyl-CoA; Propane-1-ol; Propionyladenylate; 2-Hydroxybutanoic acid; 3-Oxopropionyl-CoA; (S)-Methylmalonate semialdehyde; Enzyme N6-(lipoyl)lysine; Enzyme N6-(dihydrolipoyl)lysine; 2-(alpha-Hydroxypropyl)thiamine diphosphate; Enzyme N6-(S-propyldihydrolipoyl)lysine; 2-Methyl-trans-aconitate

Name of this pathway: Propanoate metabolism - Metapseudomonas resinovorans
KEGG pathway pre00640
Class: Metabolism > Carbohydrate metabolism

## Modules complete in this genome
  Methylcitrate cycle (M00982)

## Related pathways
  Glycolysis / Gluconeogenesis; Citrate cycle (TCA cycle); Glycine, serine and threonine metabolism; Cysteine and methionine metabolism; Valine, leucine and isoleucine degradation; beta-Alanine metabolism; Pyruvate metabolism; C5-Branched dibasic acid metabolism; Pantothenate and CoA biosynthesis
